Phenylalanine metabolism - Lachnoclostridium phytofermentans
KEGG pathway cpy00360
Organism: Lachnoclostridium phytofermentans (Prokaryotes > Bacteria > Clostridia > Lachnoclostridium)
The steps and any description are KEGG's general ones. This genome's genes are matched to them by orthology.
Class: Metabolism > Amino acid metabolism

Reactions
Phenylacetic acid => Phenylacetyl-CoA. ATP + Phenylacetic acid + CoA <=> AMP + Diphosphate + Phenylacetyl-CoA (R02539, EC 6.2.1.30). Catalysed by phenylacetate-CoA ligase: Cphy_3083, Cphy_3091.
Phenylpyruvate <=> L-Phenylalanine. L-Phenylalanine + 2-Oxoglutarate <=> Phenylpyruvate + L-Glutamate (R00694, EC 2.6.1.1, 2.6.1.9). Catalysed by histidinol-phosphate aminotransferase: Cphy_3529; aspartate aminotransferase: Cphy_3530.
Phenethylamine <=> Phenylacetaldehyde. Phenethylamine + Oxygen + H2O <=> Phenylacetaldehyde + Ammonia + Hydrogen peroxide (R02613, EC 1.4.3.4). Catalysed by monoamine oxidase: Cphy_2915.
